Pentose phosphate pathway - Liquorilactobacillus hordei
KEGG pathway lhw00030
Organism: Liquorilactobacillus hordei (Prokaryotes > Bacteria > Bacilli > Liquorilactobacillus)
Derived from the reference map by orthology, which does not show that the pathway is active here.
Class: Metabolism > Carbohydrate metabolism

[Pentose phosphate pathway, oxidative phase, glucose-6P => ribulose-5P (module M00006, complete in this genome)]
(1) beta-D-Glucose 6-phosphate => D-Glucono-1,5-lactone 6-phosphate. beta-D-Glucose 6-phosphate + NADP+ <=> D-Glucono-1,5-lactone 6-phosphate + NADPH + H+ (R02736, EC 1.1.1.363, 1.1.1.49). Catalysed by glucose-6-phosphate 1-dehydrogenase: BSQ49_03650. Alternatively: beta-D-Glucose 6-phosphate + NAD+ <=> D-Glucono-1,5-lactone 6-phosphate + NADH + H+ (R10907, EC 1.1.1.363). Catalysed by glucose-6-phosphate 1-dehydrogenase: BSQ49_03650.
(2) D-Glucono-1,5-lactone 6-phosphate => 6-Phospho-D-gluconate. D-Glucono-1,5-lactone 6-phosphate + H2O <=> 6-Phospho-D-gluconate (R02035, EC 3.1.1.31). Catalysed by 6-phosphogluconolactonase: BSQ49_03305.
(3) 6-Phospho-D-gluconate => D-Ribulose 5-phosphate. 6-Phospho-D-gluconate + NADP+ <=> D-Ribulose 5-phosphate + CO2 + NADPH + H+ (R01528, EC 1.1.1.44). Catalysed by 6-phosphogluconate dehydrogenase: BSQ49_07235. Alternatively: 6-Phospho-D-gluconate + NAD+ <=> D-Ribulose 5-phosphate + CO2 + NADH + H+ (R10221, EC 1.1.1.343). Catalysed by 6-phosphogluconate dehydrogenase: BSQ49_07235.

[Pentose phosphate pathway (Pentose phosphate cycle) (module M00004, partly present)]
(1) beta-D-Glucose 6-phosphate => D-Glucono-1,5-lactone 6-phosphate. Reaction R02736 (BSQ49_03650), as in step 1 of module M00006. Alternatively: Reaction R10907 (BSQ49_03650), as in step 1 of module M00006.
(2) D-Glucono-1,5-lactone 6-phosphate => 6-Phospho-D-gluconate. Reaction R02035 (BSQ49_03305), as in step 2 of module M00006.
(3) 6-Phospho-D-gluconate => D-Ribulose 5-phosphate. Reaction R01528 (BSQ49_07235), as in step 3 of module M00006. Alternatively: Reaction R10221 (BSQ49_07235), as in step 3 of module M00006.
(4) D-Ribulose 5-phosphate <=> D-Xylulose 5-phosphate (R01529, EC 5.1.3.1). Catalysed by ribulose-phosphate 3-epimerase: BSQ49_07630, BSQ49_09765.
(5) From the product of step 3: D-Ribulose 5-phosphate <=> D-Ribose 5-phosphate. D-Ribose 5-phosphate <=> D-Ribulose 5-phosphate (R01056, EC 5.3.1.6). Catalysed by ribose 5-phosphate isomerase A: BSQ49_02745, BSQ49_09175; ribose 5-phosphate isomerase B: BSQ49_05320.
(6) D-Ribose 5-phosphate + D-Xylulose 5-phosphate <=> Sedoheptulose 7-phosphate + D-Glyceraldehyde 3-phosphate. Sedoheptulose 7-phosphate + D-Glyceraldehyde 3-phosphate <=> D-Ribose 5-phosphate + D-Xylulose 5-phosphate (R01641, EC 2.2.1.1). Catalysed by transketolase: BSQ49_05770, BSQ49_05775.
(7) Sedoheptulose 7-phosphate + D-Glyceraldehyde 3-phosphate <=> D-Erythrose 4-phosphate + D-Fructose 6-phosphate. Reaction R08575. No gene is listed for this step.
(8) D-Erythrose 4-phosphate + D-Xylulose 5-phosphate <=> D-Fructose 6-phosphate + D-Glyceraldehyde 3-phosphate. D-Fructose 6-phosphate + D-Glyceraldehyde 3-phosphate <=> D-Erythrose 4-phosphate + D-Xylulose 5-phosphate (R01067, EC 2.2.1.1). Catalysed by transketolase: BSQ49_05770, BSQ49_05775.
(9) D-Fructose 6-phosphate <=> alpha-D-Glucose 6-phosphate. alpha-D-Glucose 6-phosphate <=> D-Fructose 6-phosphate (R13199, EC 5.3.1.9). Catalysed by glucose-6-phosphate isomerase: pgi (BSQ49_08465).
(10) alpha-D-Glucose 6-phosphate <=> beta-D-Glucose 6-phosphate (R02739, EC 5.3.1.9). Catalysed by glucose-6-phosphate isomerase: pgi.

[Formaldehyde assimilation, ribulose monophosphate pathway (module M00345, partly present)]
(1) D-Ribulose 5-phosphate + Formaldehyde <=> D-arabino-Hex-3-ulose 6-phosphate. Reaction R05338. No gene is listed for this step.
(2) D-arabino-Hex-3-ulose 6-phosphate <=> D-Fructose 6-phosphate. Reaction R05339. No gene is listed for this step.
(3) D-Fructose 6-phosphate => D-Fructose 1,6-bisphosphate. ATP + D-Fructose 6-phosphate <=> ADP + D-Fructose 1,6-bisphosphate (R00756, EC 2.7.1.11). Catalysed by 6-phosphofructokinase 1: BSQ49_06450.
(4) D-Fructose 1,6-bisphosphate <=> D-Glyceraldehyde 3-phosphate. D-Fructose 1,6-bisphosphate <=> Glycerone phosphate + D-Glyceraldehyde 3-phosphate (R01068, EC 4.1.2.13). Catalysed by fructose-bisphosphate aldolase, class II: BSQ49_08535.

[Further reactions]
  2-Dehydro-3-deoxy-6-phospho-D-gluconate <=> D-Glyceraldehyde 3-phosphate + Pyruvate (R05605, EC 4.1.2.14). Catalysed by 2-dehydro-3-deoxyphosphogluconate aldolase / (4S)-4-hydroxy-2-oxoglutarate aldolase: BSQ49_00655.
  D-Ribose 5-phosphate <=> 5-Phospho-alpha-D-ribose 1-diphosphate. ATP + D-Ribose 5-phosphate <=> AMP + 5-Phospho-alpha-D-ribose 1-diphosphate (R01049, EC 2.7.6.1). Catalysed by ribose-phosphate pyrophosphokinase: BSQ49_00935, BSQ49_02410.
  D-Xylulose 5-phosphate => D-Glyceraldehyde 3-phosphate. D-Xylulose 5-phosphate + Orthophosphate <=> Acetyl phosphate + D-Glyceraldehyde 3-phosphate + H2O (R01621, EC 4.1.2.9). Catalysed by xylulose-5-phosphate/fructose-6-phosphate phosphoketolase: BSQ49_05445.
  D-Fructose 1,6-bisphosphate => D-Fructose 6-phosphate. D-Fructose 1,6-bisphosphate + H2O <=> D-Fructose 6-phosphate + Orthophosphate (R00762, EC 3.1.3.11). Catalysed by fructose-1,6-bisphosphatase III: BSQ49_09960.
  alpha-D-Glucose 6-phosphate <=> beta-D-Fructose 6-phosphate (R02740, EC 5.3.1.9). Catalysed by glucose-6-phosphate isomerase: pgi.
  D-Ribose <=> D-Ribose 5-phosphate. ATP + D-Ribose <=> ADP + D-Ribose 5-phosphate (R01051, EC 2.7.1.15). Catalysed by ribokinase: BSQ49_08305.
  alpha-D-Ribose 1-phosphate <=> D-Ribose 5-phosphate (R01057, EC 5.4.2.2). Catalysed by phosphoglucomutase: BSQ49_03095.
  Deoxyribose <=> 2-Deoxy-D-ribose 5-phosphate. 2-Deoxy-D-ribose 5-phosphate + ADP <=> Deoxyribose + ATP (R02750, EC 2.7.1.15). Catalysed by ribokinase: BSQ49_08305.

[Modules complete in this genome]
  PRPP biosynthesis, ribose-5P => PRPP (M00005)
  Pentose phosphate pathway, oxidative phase, glucose-6P => ribulose-5P (M00006)
